Fatty acid biosynthesis in Streptomyces nitrosporeus

Class: Lipid metabolism. Proteins placed by automatic annotation (unreviewed entries).

Member: beta-ketoacyl-[acyl-carrier-protein] synthase III (EC 2.3.1.180). Genes: fabH (CP967_03675, A0A5J6F605), fabH (CP967_23930, A0A5J6FI81)
  malonyl-[ACP] + acetyl-CoA + H(+) = 3-oxobutanoyl-[ACP] + CO2 + CoA [RHEA:12080]
Member: 3-oxoacyl-[acyl-carrier-protein] reductase (EC 1.1.1.100). Genes: fabG (CP967_19500, A0A5J6FC70), fabG (CP967_27255, A0A5J6FGN8)
  a (3R)-hydroxyacyl-[ACP] + NADP(+) = a 3-oxoacyl-[ACP] + NADPH + H(+) [RHEA:17397]
Member: beta-ketoacyl-[acyl-carrier-protein] synthase I (EC 2.3.1.41); beta-ketoacyl-[acyl-carrier-protein] synthase II (EC 2.3.1.179). Genes: fabF (CP967_23920, A0A5J6FET7)
  a fatty acyl-[ACP] + malonyl-[ACP] + H(+) = a 3-oxoacyl-[ACP] + holo-[ACP] + CO2 [RHEA:22836]
  (9Z)-hexadecenoyl-[ACP] + malonyl-[ACP] + H(+) = 3-oxo-(11Z)-octadecenoyl-[ACP] + holo-[ACP] + CO2 [RHEA:55040]
Other members. Genes: acpP (CP967_23925, A0A5J6FGK5)
